Organism: Humitalea rosea. Proteins placed by automatic annotation (unreviewed entries).

Sub-pathway: UDP from UMP (UMPK route)
Step 1 of 1: UMP kinase (EC 2.7.4.22). Genes: pyrH (C8P66_11546, A0A2W7IES2)
  UMP + ATP = UDP + ADP [RHEA:24400]

Sub-pathway: CTP from UDP
Step 2 of 2: CTP synthase (glutamine hydrolyzing) (EC 6.3.4.2). Genes: pyrG (C8P66_12549, A0A2W7HZG6)
  UTP + L-glutamine + ATP + H2O = CTP + L-glutamate + ADP + phosphate + 2 H(+) [RHEA:26426]
  L-glutamine + H2O = L-glutamate + NH4(+) [RHEA:15889]
  UTP + NH4(+) + ATP = CTP + ADP + phosphate + 2 H(+) [RHEA:16597]

Pathway: CTP biosynthesis via de novo pathway (pyrimidine metabolism) in Humitalea rosea.
